Organism: Siphonobacter aquaeclarae. Proteins placed by automatic annotation (unreviewed entries).

Sub-pathway: glutaryl-CoA from L-lysine
Step 6 of 6: dihydrolipoyllysine-residue succinyltransferase (EC 2.3.1.61). Genes: SAMN04488090_4205 (A0A1G9W0X5)
  N(6)-[(R)-dihydrolipoyl]-L-lysyl-[protein] + succinyl-CoA = N(6)-[(R)-S(8)-succinyldihydrolipoyl]-L-lysyl-[protein] + CoA [RHEA:15213]

Pathway: L-lysine degradation via saccharopine pathway (amino-acid degradation) in Siphonobacter aquaeclarae.
